Pentose phosphate pathway in Aeribacillus pallidus KCTC3564

Genome GCF_002243625.1 (Bacilli); 6 of 8 orthologous groups present.

- Zwf, Glucose-6-phosphate dehydrogenase (COG0364; EC 1.1.1.49): AP3564_RS18130 (WP_094246178.1, 491 aa)
- Gnd, 6-phosphogluconate dehydrogenase (COG0362; EC 1.1.1.44): AP3564_RS18185 (WP_063388147.1, 470 aa)
- Rpe, Ribulose-5-phosphate 3-epimerase (COG0036; EC 5.1.3.1): AP3564_RS06520 (WP_082830212.1, 228 aa), AP3564_RS16850 (WP_094246067.1, 215 aa)
- RpiB, Ribose 5-phosphate isomerase B (COG0698; EC 5.3.1.6): AP3564_RS04065 (WP_094244715.1, 148 aa)
- TktA, Transketolase (COG0021; EC 2.2.1.1): AP3564_RS15230 (WP_066251217.1, 669 aa)
- TalB, Transaldolase (COG0176; EC 2.2.1.2): AP3564_RS04145 (WP_094244721.1, 213 aa), AP3564_RS08245 (WP_094245154.1, 222 aa)
Not found in this genome: Pgl (COG0363), RpiA (COG0120)
